Protein modification > phosphorylation > CAMK protein kinase superfamily > protein kinase (PEPRK)
Oropetium thomaeum, MapMan bin assignment (PLAZA 5.0)

Identifier: 18.4.5.6
Parent bin: Protein modification > phosphorylation > CAMK protein kinase superfamily

Genes assigned to this bin (2):
- Ot_Chr10_g16955
- Ot_Chr2_g05634
